Menaquinone biosynthesis in Actinomadura craniellae

Class: Quinol/quinone metabolism. Proteins placed by automatic annotation (unreviewed entries).

Sub-pathway: menaquinol from 1,4-dihydroxy-2-naphthoate
Step 1 of 2: 1,4-dihydroxy-2-naphthoate polyprenyltransferase (EC 2.5.1.74). Genes: menA (DPM19_26970, A0A365GYS3)
  an all-trans-polyprenyl diphosphate + 1,4-dihydroxy-2-naphthoate + H(+) = a 2-demethylmenaquinol + CO2 + diphosphate [RHEA:26478]
Step 2 of 2: demethylmenaquinone methyltransferase (EC 2.1.1.163). Genes: menG (DPM19_11275, A0A365HAI7)
  a 2-demethylmenaquinol + S-adenosyl-L-methionine = a menaquinol + S-adenosyl-L-homocysteine + H(+) [RHEA:42640]

Not placed at a step:
Member: o-succinylbenzoate synthase (EC 4.2.1.113). Genes: menC (DPM19_31725, A0A365GWA4)
  (1R,6R)-6-hydroxy-2-succinyl-cyclohexa-2,4-diene-1-carboxylate = 2-succinylbenzoate + H2O [RHEA:10196]
Member: 2-succinyl-5-enolpyruvyl-6-hydroxy-3-cyclohexene-1-carboxylic-acid synthase (EC 2.2.1.9). Genes: menD (DPM19_31720, A0A365GYS5)
  isochorismate + 2-oxoglutarate + H(+) = 5-enolpyruvoyl-6-hydroxy-2-succinyl-cyclohex-3-ene-1-carboxylate + CO2 [RHEA:25593]
Member: 1,4-dihydroxy-2-naphthoyl-CoA synthase (EC 4.1.3.36). Genes: menB (DPM19_31730, A0A365GW99)
  2-succinylbenzoyl-CoA + H(+) = 1,4-dihydroxy-2-naphthoyl-CoA + H2O [RHEA:26562]
